Acetyl-CoA biosynthesis in Thiosulfativibrio zosterae

Class: Metabolic intermediate biosynthesis. Proteins placed by automatic annotation (unreviewed entries).

Sub-pathway: acetyl-CoA from acetate
Step 1 of 2: acetate kinase (EC 2.7.2.1). Genes: ackA (THMIRHAT_01250, A0A6F8PJV6)
  acetate + ATP = acetyl phosphate + ADP [RHEA:11352]
Step 2 of 2: phosphate acetyltransferase (EC 2.3.1.8). Genes: pta (THMIRHAT_01260, A0A6F8PK54)
  acetyl-CoA + phosphate = acetyl phosphate + CoA [RHEA:19521]
